Thiamine diphosphate biosynthesis in Actinoplanes regularis

Class: Cofactor biosynthesis. Proteins placed by automatic annotation (unreviewed entries).

Sub-pathway: 4-amino-2-methyl-5-diphosphomethylpyrimidine from 5-amino-1-(5-phospho-D-ribosyl)imidazole
Step 2 of 3: hydroxymethylpyrimidine kinase (EC 2.7.1.49); phosphooxymethylpyrimidine kinase (EC 2.7.4.7). Genes: SAMN06264365_103266 (A0A238XAY4)
  4-amino-5-hydroxymethyl-2-methylpyrimidine + ATP = 4-amino-2-methyl-5-(phosphooxymethyl)pyrimidine + ADP + H(+) [RHEA:23096]
  4-amino-2-methyl-5-(phosphooxymethyl)pyrimidine + ATP = 4-amino-2-methyl-5-(diphosphooxymethyl)pyrimidine + ADP [RHEA:19893]

Sub-pathway: thiamine phosphate from 4-amino-2-methyl-5-diphosphomethylpyrimidine and 4-methyl-5-(2-phosphoethyl)-thiazole
Step 1 of 1: thiamine phosphate synthase (EC 2.5.1.3). Genes: thiE (SAMN06264365_103261, A0A238XC56)
  2-(2-carboxy-4-methylthiazol-5-yl)ethyl phosphate + 4-amino-2-methyl-5-(diphosphooxymethyl)pyrimidine + 2 H(+) = thiamine phosphate + CO2 + diphosphate [RHEA:47848]
  2-[(2R,5Z)-2-carboxy-4-methylthiazol-5(2H)-ylidene]ethyl phosphate + 4-amino-2-methyl-5-(diphosphooxymethyl)pyrimidine + 2 H(+) = thiamine phosphate + CO2 + diphosphate [RHEA:47844]
  4-methyl-5-(2-phosphooxyethyl)-thiazole + 4-amino-2-methyl-5-(diphosphooxymethyl)pyrimidine + H(+) = thiamine phosphate + diphosphate [RHEA:22328]

Sub-pathway: thiamine diphosphate from thiamine phosphate
Step 1 of 1: thiamine-phosphate kinase (EC 2.7.4.16). Genes: thiL (SAMN06264365_101529, A0A238V2P0)
  thiamine phosphate + ATP = thiamine diphosphate + ADP [RHEA:15913]

Not placed at a step:
Member: glycine oxidase (EC 1.4.3.19). Genes: SAMN06264365_103262 (A0A238XAT0)
  glycine + O2 + H2O = glyoxylate + H2O2 + NH4(+) [RHEA:11532]
Member: phosphomethylpyrimidine synthase (EC 4.1.99.17). Genes: thiC (SAMN06264365_103267, A0A238XE90)
  5-amino-1-(5-phospho-beta-D-ribosyl)imidazole + S-adenosyl-L-methionine = 4-amino-2-methyl-5-(phosphooxymethyl)pyrimidine + CO + 5'-deoxyadenosine + formate + L-methionine + 3 H(+) [RHEA:24840]
Member: thiazole synthase (EC 2.8.1.10). Genes: thiG (SAMN06264365_103264, A0A238XBW7)
  [ThiS sulfur-carrier protein]-C-terminal-Gly-aminoethanethioate + 2-iminoacetate + 1-deoxy-D-xylulose 5-phosphate = [ThiS sulfur-carrier protein]-C-terminal Gly-Gly + 2-[(2R,5Z)-2-carboxy-4-methylthiazol-5(2H)-ylidene]ethyl phosphate + 2 H2O + H(+) [RHEA:26297]
